Organism: Nocardioides eburneiflavus. Proteins placed by automatic annotation (unreviewed entries).

Member: glycine hydroxymethyltransferase (EC 2.1.2.1). Genes: glyA (EXE59_17100, A0A4Z1CI31)
  (6R)-5,10-methylene-5,6,7,8-tetrahydrofolate + glycine + H2O = (6S)-5,6,7,8-tetrahydrofolate + L-serine [RHEA:15481]
Member: methylenetetrahydrofolate reductase (NADH) (EC 1.5.1.54); methylenetetrahydrofolate reductase [NAD(P)H] (EC 1.5.1.20). Genes: metF (EXE59_20885, A0A4Z1CPX3)
  (6S)-5-methyl-5,6,7,8-tetrahydrofolate + NAD(+) = (6R)-5,10-methylene-5,6,7,8-tetrahydrofolate + NADH + H(+) [RHEA:19821]
Member: formate--tetrahydrofolate ligase (EC 6.3.4.3). Genes: fhs (EXE59_00495, A0A4Z1C1Q2)
  (6S)-5,6,7,8-tetrahydrofolate + formate + ATP = (6R)-10-formyltetrahydrofolate + ADP + phosphate [RHEA:20221]
Member: methenyltetrahydrofolate cyclohydrolase (EC 3.5.4.9); methylenetetrahydrofolate dehydrogenase (NADP(+)) (EC 1.5.1.5). Genes: folD (EXE59_11335, A0A4Z1CMF5)
  (6R)-5,10-methenyltetrahydrofolate + H2O = (6R)-10-formyltetrahydrofolate + H(+) [RHEA:23700]
  (6R)-5,10-methylene-5,6,7,8-tetrahydrofolate + NADP(+) = (6R)-5,10-methenyltetrahydrofolate + NADPH [RHEA:22812]
Other members. Genes: EXE59_00535 (A0A4Z1CCC7)

Pathway: tetrahydrofolate interconversion (one-carbon metabolism) in Nocardioides eburneiflavus.
